# Cyanoamino acid metabolism - Egibacter rhizosphaerae
KEGG pathway erz00460
Organism: Egibacter rhizosphaerae (Prokaryotes > Bacteria > Actinomycetota > Egibacter)
Derived from the reference map by orthology, which does not show that the pathway is active here.
Class: Metabolism > Metabolism of other amino acids

Reactions:
  Formamide => Ammonia. Formamide + H2O <=> Formate + Ammonia (R00524, EC 3.5.1.49). Catalysed by formamidase: ER308_19870.
  L-Asparagine => L-Aspartate. L-Asparagine + H2O <=> L-Aspartate + Ammonia (R00485, EC 3.5.1.1). Catalysed by L-asparaginase: ER308_09630.
  3-Cyano-L-alanine => gamma-Glutamyl-beta-cyanoalanine. 3-Cyano-L-alanine + L-Glutamate <=> gamma-Glutamyl-beta-cyanoalanine + H2O (R03970, EC 2.3.2.2). Catalysed by gamma-glutamyltranspeptidase / glutathione hydrolase: ER308_00685, ER308_13580, ER308_03560, ER308_08350.
  3-Aminopropiononitrile => gamma-Glutamyl-beta-aminopropiononitrile. 3-Aminopropiononitrile + L-Glutamate <=> gamma-Glutamyl-beta-aminopropiononitrile + H2O (R03971, EC 2.3.2.2). Catalysed by gamma-glutamyltranspeptidase / glutathione hydrolase: ER308_00685, ER308_13580, ER308_03560, ER308_08350.
  Dhurrin => (S)-4-Hydroxymandelonitrile. Dhurrin + H2O <=> (S)-4-Hydroxymandelonitrile + beta-D-Glucose (R10035, EC 3.2.1.21). Catalysed by beta-glucosidase: ER308_00025.
  Glycine <=> L-Serine. 5,10-Methylenetetrahydrofolate + Glycine + H2O <=> Tetrahydrofolate + L-Serine (R00945, EC 2.1.2.1). Catalysed by glycine hydroxymethyltransferase: ER308_05930.
  Prunasin => Mandelonitrile. Prunasin + H2O <=> Mandelonitrile + D-Glucose (R02558, EC 3.2.1.21). Catalysed by beta-glucosidase: ER308_00025.
  Amygdalin => Prunasin. Prunasin + D-Glucose <=> Amygdalin + H2O (R02985, EC 3.2.1.21). Catalysed by beta-glucosidase: ER308_00025.
  Lotaustralin => (2R)-2-Hydroxy-2-methylbutanenitrile. Lotaustralin + H2O <=> (2R)-2-Hydroxy-2-methylbutanenitrile + beta-D-Glucose (R10039, EC 3.2.1.21). Catalysed by beta-glucosidase: ER308_00025.
  Linamarin => Acetone cyanohydrin. Linamarin + H2O <=> Acetone cyanohydrin + beta-D-Glucose (R10040, EC 3.2.1.21). Catalysed by beta-glucosidase: ER308_00025.
